DNA replication in Leucosporidium creatinivorum

Class: Genetic information processing. Proteins placed by automatic annotation (unreviewed entries).

Member: ribonucleoside-diphosphate reductase (EC 1.17.4.1). Genes: BCR35DRAFT_303559 (A0A1Y2FG62)
  a 2'-deoxyribonucleoside 5'-diphosphate + [thioredoxin]-disulfide + H2O = a ribonucleoside 5'-diphosphate + [thioredoxin]-dithiol [RHEA:23252]
